Pathway: DNA replication - Octopus bimaculoides (California two-spot octopus)
KEGG pathway obi03030
Organism: Octopus bimaculoides (California two-spot octopus) (Eukaryotes > Animals > other Protostomes > Mollusks)
Derived from the reference map by orthology, which does not show that the pathway is active here.
Class: Genetic Information Processing > Replication and repair

[Genes]
* 106876227: single-stranded DNA-binding protein, mitochondrial [K03111]
* 106875333: ribonuclease H1 [K03469; EC 3.1.26.4]
* 106876043: replication protein A 70 kDa DNA-binding subunit [K07466]
* 106869688: proliferating cell nuclear antigen [K04802]
* 106878937: DNA replication ATP-dependent helicase/nuclease DNA2 [K10742; EC 5.6.2.3, 3.1.-.-]
* 106868526: flap endonuclease 1 [K04799; EC 3.1.-.-]
* 106867431: DNA ligase 1 [K10747; EC 6.5.1.1, 6.5.1.6, 6.5.1.7]
* 106882693: DNA polymerase alpha catalytic subunit [K02320; EC 2.7.7.7]
* 106873471: DNA polymerase alpha subunit B isoform X1 [K02321]
* 106867717: DNA primase small subunit [K02684; EC 2.7.7.102]
* 106884191: uncharacterized protein LOC106884191 isoform X1 [K02685]
* 106875764: DNA primase large subunit [K02685]
* 106881377: DNA polymerase delta catalytic subunit [K02327; EC 2.7.7.7]
* 106873857: LOW QUALITY PROTEIN: DNA polymerase delta subunit 2-like [K02328]
* 106874328: DNA polymerase delta subunit 3 isoform X1 [K03504]
* 106868976: DNA polymerase delta subunit 4 [K03505]
* 106884300: DNA polymerase epsilon catalytic subunit A-like [K02324; EC 2.7.7.7]
* 106875171: DNA polymerase epsilon subunit 2 isoform X1 [K02325; EC 2.7.7.7]
* 106872021: DNA polymerase epsilon subunit 3 isoform X1 [K02326; EC 2.7.7.7]
* 106876082: DNA polymerase epsilon subunit 4 [K03506; EC 2.7.7.7]
* 106868147: DNA replication licensing factor mcm2 [K02540; EC 5.6.2.3]
* 106877107: zygotic DNA replication licensing factor mcm3 [K02541; EC 5.6.2.3]
* 106874208: DNA replication licensing factor mcm4-A [K02212; EC 5.6.2.3]
* 106867185: DNA replication licensing factor mcm5-A [K02209; EC 5.6.2.3]
* 106877180: zygotic DNA replication licensing factor mcm6 [K02542; EC 5.6.2.3]
* 106875761: DNA replication licensing factor mcm7-B [K02210; EC 5.6.2.3]
* 106871444: replication protein A 32 kDa subunit isoform X1 [K10739]
* 106877456: replication protein A 14 kDa subunit [K10740]
* 106878293: replication factor C subunit 1 [K10754]
* 106870562: replication factor C subunit 2 [K10755]
* 106882033: replication factor C subunit 4 [K10755]
* 106872714: replication factor C subunit 3 [K10756]
* 106871854: replication factor C subunit 5 [K10756]
* 106875975: ribonuclease H2 subunit A [K10743; EC 3.1.26.4]
* 106875240: ribonuclease H2 subunit B isoform X1 [K10744]
* 106876667: uncharacterized protein LOC106876667 isoform X1 [K10745]
